Protein glycosylation in Prauserella rugosa

Class: Protein modification. Proteins placed by automatic annotation (unreviewed entries).

Other members. Genes: JD82_02647 (A0A660CB70)
